FAD biosynthesis in Parazoarcus communis SWub3 = DSM 12120

Class: Cofactor biosynthesis. Proteins placed by automatic annotation (unreviewed entries).

Sub-pathway: FAD from FMN
Step 1 of 1: FAD synthase (EC 2.7.7.2); riboflavin kinase (EC 2.7.1.26). Genes: DNK49_15330 (A0A323US29)
  FMN + ATP + H(+) = FAD + diphosphate [RHEA:17237]
  riboflavin + ATP = FMN + ADP + H(+) [RHEA:14357]
